4 hydroxyphenylacetate catabolism in Streptomyces scabiei 87 22
Subsystem of EMBL GEMs Streptomyces scabiei 87 22, a genome-scale metabolic model of Streptomyces scabiei 87 22. It holds 3 reactions and 5 genes.
The model file names no subsystems; reactions are grouped by the subsystem or pathway that their identifiers have in BiGG, VMH, KEGG or MetaCyc, so a group may be only a fragment of its pathway.

reaction | equation | compartment | EC | gene rule | PMID
DHPDO: 3 4 dihydroxyphenylacetate 2 3 dioxygenase | O2 + 3-4-Dihydroxyphenylacetate → H+ + 2-Hydroxy-5-carboxymethylmuconate-Semialdehyde | cytosol | 1.13.11.15 | ACSCB3_RS39170 [WP_012998883_1] | -
CMCMSAD: 4 carboxy 2 hydroxymuconate 6 semialdehyde dehydrogenase | H2O + NAD+ + 2-Hydroxy-5-carboxymethylmuconate-Semialdehyde → 2 H+ + NADH + 5-Carboxymethyl-2-hydroxymuconate | cytosol | 1.2.1.60 | ACSCB3_RS39175 [WP_012998882_1] or ACSCB3_RS03845 [WP_013005682_1] | -
OPTCCL: 5 carboxy 2 oxohept 3 enedioate decarboxylation | H+ + 5-Carboxy-2-oxohept-3-enedioate → CO2 + 2-Hydroxyhepta-2-4-dienedioate | cytosol | - | ACSCB3_RS39165 [WP_012998884_1] or ACSCB3_RS07955 [WP_012999371_1] | -

Genes: ACSCB3_RS39175, ACSCB3_RS03845, ACSCB3_RS39170, ACSCB3_RS39165, ACSCB3_RS07955